Organism: Homo sapiens
Evidence: text mining, prediction, high-throughput screens or automatic expansion of pathway diagrams; not curated as such by hand

Text-mined or predicted regulation:
Transcription factors without a cited paper, each regulates transcription of [this gene product]: CEBPA, CTCF, EGR1, FOS, HNF4A, TFAP2C [PAZAR, DoRothEA confidence D]

Target: BMP8A
Identifier: Q7Z5Y6
Protein name: Bone morphogenetic protein 8A